One subsystem of EMBL GEMs Haemophilus haemoglobinophilus CCUG 3714, a genome-scale metabolic model of Haemophilus haemoglobinophilus CCUG 3714: 9 reactions and 10 genes.
The model file names no subsystems; reactions are grouped by the subsystem or pathway that their identifiers have in BiGG, VMH, KEGG or MetaCyc, so a group may be only a fragment of its pathway.

reaction | equation | compartment | EC | gene rule | PMID
D-serine dehydrogenase | Nicotinamide adenine dinucleotide phosphate + D-Serine ⇌ 2-Aminomalonate semialdehyde + H+ + Nicotinamide adenine dinucleotide phosphate - reduced | cytosol | - | WP_078218402.1 | -
L-serine dehydrogenase | Nicotinamide adenine dinucleotide phosphate + L-Serine ⇌ 2-Aminomalonate semialdehyde + H+ + Nicotinamide adenine dinucleotide phosphate - reduced | cytosol | 1.1.1.276 | WP_078217356.1 or WP_078218402.1 | -
Glycerate kinase | ATP + (R)-Glycerate → D-Glycerate 2-phosphate + ADP + H+ | cytosol | 2.7.1.31 | WP_078218081.1 | -
Phosphoglycerate dehydrogenase | 3-Phospho-D-glycerate + Nicotinamide adenine dinucleotide → 3-Phosphohydroxypyruvate + H+ + Nicotinamide adenine dinucleotide - reduced | cytosol | 1.1.1.95 | WP_078217976.1 | -
Phosphoserine transaminase | 3-Phosphohydroxypyruvate + L-Glutamate → 2-Oxoglutarate + O-Phospho-L-serine | cytosol | 2.6.1.52 | WP_078219178.1 | -
Phosphoserine phosphatase (L-serine) | H2O + O-Phospho-L-serine → Phosphate + L-Serine | cytosol | 3.1.3.3 | WP_078217810.1 | -
Glycine hydroxymethyltransferase, reversible | L-Serine + 5,6,7,8-Tetrahydrofolate ⇌ Glycine + H2O + 5,10-Methylenetetrahydrofolate | cytosol | 2.1.2.1 | WP_078218842.1 | -
Glycine C-acetyltransferase | Acetyl-CoA + Glycine ⇌ L-2-Amino-3-oxobutanoate + Coenzyme A | cytosol | 2.3.1.37 | - | -
L-serine deaminase | L-Serine → Ammonium + Pyruvate | cytosol | 4.3.1.19 | WP_078217804.1 or WP_078217947.1 or WP_078219213.1 | -

Subsystem: Glycine and Serine Metabolism